One subsystem of KBase model GCF_000152245.2, a genome-scale metabolic model of Eubacterium callanderi: 9 reactions and 6 genes.
The model file names no subsystems; reactions are grouped by the subsystem or pathway that their identifiers have in BiGG, VMH, KEGG or MetaCyc, so a group may be only a fragment of its pathway.

- L-2-Amino-6-oxopimelate -> H2O + H+ + tetrahydrodipicolinate in the cytosol. rxn03012 (EC 3.5.99.-), no gene assigned. KEGG R04336.
- H2O + Acetyl-CoA + tetrahydrodipicolinate <-> CoA + L-2-Acetamido-6-oxopimelate in the cytosol. Acetyl-CoA:L-2,3,4,5-tetrahydrodipicolinate N2-acetyltransferase (EC 2.3.1.89), encoded by dapD [ELI_RS14585]. KEGG R04364.
- L-Glutamate + L-2-Acetamido-6-oxopimelate -> 2-Oxoglutarate + N-acetyl-LL-2,6-diaminopimelate in the cytosol. Acetyl-L,L-diaminopimelate aminotransferase (EC 2.6.1.-), no gene assigned. KEGG R04467.
- H2O + N-acetyl-LL-2,6-diaminopimelate <-> Acetate + LL-2,6-Diaminopimelate in the cytosol. N6-Acetyl-LL-2,6-diaminoheptanedioate amidohydrolase (EC 3.5.1.47), encoded by ELI_RS14550. KEGG R02733.
- LL-2,6-Diaminopimelate <-> meso-2,6-Diaminopimelate in the cytosol. LL-2,6-Diaminoheptanedioate 2-epimerase (EC 5.1.1.7), encoded by dapF [ELI_RS14940]. KEGG R02735.
- ATP + meso-2,6-Diaminopimelate + UDP-N-acetylmuramoyl-L-alanyl-D-glutamate -> ADP + Phosphate + H+ + UDP-N-acetylmuramoyl-L-alanyl-D-gamma-glutamyl-meso-2-6-diaminopimelate in the cytosol. UDP-N-acetylmuramoyl-L-alanyl-D-glutamate:(L)-meso-2,6-diaminoheptanedioate gamma-ligase (ADP-forming) (EC 6.3.2.13), encoded by ELI_RS02160. KEGG R02788.
- ATP + Ala-Ala + UDP-N-acetylmuramoyl-L-alanyl-D-gamma-glutamyl-meso-2-6-diaminopimelate -> ADP + Phosphate + H+ + UDP-N-acetylmuramoyl-L-alanyl-D-glutamyl-6-carboxy-L-lysyl-D-alanyl- D-alanine in the cytosol. UDP-N-acetylmuramoyl-L-alanyl-D-glutamyl-meso-2,6-diaminoheptanedioate:D-alanyl-D-alanine ligase(ADP-forming) (EC 6.3.2.10, 6.3.2.15), no gene assigned. KEGG R04617.
- H+ + meso-2,6-Diaminopimelate -> CO2 + L-Lysine in the cytosol. meso-2,6-diaminoheptanedioate carboxy-lyase (L-lysine-forming) (EC 4.1.1.20), encoded by lysA [ELI_RS11015] and ELI_RS07900. KEGG R00451.
- NADPH + H+ + Dihydrodipicolinate -> NADP + tetrahydrodipicolinate in the cytosol. 2,3,4,5-Tetrahydrodipicolinate:NADP+ oxidoreductase (EC 1.3.1.26), no gene assigned. KEGG R04199.

Genes: dapD, dapF, ELI_RS14550, ELI_RS02160, lysA, ELI_RS07900

Subsystem: Lysine biosynthesis